EMBL GEMs Halomonas chromatireducens AGD 8 3: Transport, Inner Membrane
Organism: Halomonas chromatireducens AGD 8 3
155 reactions and 83 genes.
The model file names no subsystems; reactions are grouped by the subsystem or pathway that their identifiers have in BiGG, VMH, KEGG or MetaCyc, so a group may be only a fragment of its pathway.

reaction | equation | compartment | EC | gene rule | PMID
2-Acyl-sn-glycero-3-phosphoethanolamine (n-C12:0) transporter via facilitated diffusion (periplasm) | 2-Acyl-sn-glycero-3-phosphoethanolamine (n-C12:0) [periplasm] => 2-Acyl-sn-glycero-3-phosphoethanolamine (n-C12:0) [cytosol] | several | - | - | -
2-Acyl-sn-glycero-3-phosphoethanolamine (n-C14:0) transporter via facilitated diffusion (periplasm) | 2-Acyl-sn-glycero-3-phosphoethanolamine (n-C14:0) [periplasm] => 2-Acyl-sn-glycero-3-phosphoethanolamine (n-C14:0) [cytosol] | several | - | - | -
2-Acyl-sn-glycero-3-phosphoethanolamine (n-C14:1) transporter via facilitated diffusion (periplasm) | 2-Acyl-sn-glycero-3-phosphoethanolamine (n-C14:1) [periplasm] => 2-Acyl-sn-glycero-3-phosphoethanolamine (n-C14:1) [cytosol] | several | - | - | -
2-Acyl-sn-glycero-3-phosphoethanolamine (n-C16:0) transporter via facilitated diffusion (periplasm) | 2-Acyl-sn-glycero-3-phosphoethanolamine (n-C16:0) [periplasm] => 2-Acyl-sn-glycero-3-phosphoethanolamine (n-C16:0) [cytosol] | several | - | - | -
2-Acyl-sn-glycero-3-phosphoethanolamine (n-C16:1) transporter via facilitated diffusion (periplasm) | 2-Acyl-sn-glycero-3-phosphoethanolamine (n-C16:1) [periplasm] => 2-Acyl-sn-glycero-3-phosphoethanolamine (n-C16:1) [cytosol] | several | - | - | -
2-Acyl-sn-glycero-3-phosphoethanolamine (n-C18:0) transporter via facilitated diffusion (periplasm) | 2-Acyl-sn-glycero-3-phosphoethanolamine (n-C18:0) [periplasm] => 2-Acyl-sn-glycero-3-phosphoethanolamine (n-C18:0) [cytosol] | several | - | - | -
2-Acyl-sn-glycero-3-phosphoethanolamine (n-C18:1) transporter via facilitated diffusion (periplasm) | 2-Acyl-sn-glycero-3-phosphoethanolamine (n-C18:1) [periplasm] => 2-Acyl-sn-glycero-3-phosphoethanolamine (n-C18:1) [cytosol] | several | - | - | -
2-Acyl-sn-glycero-3-phosphoglycerol (n-C12:0) transporter via facilitated diffusion (periplasm) | 2-Acyl-sn-glycero-3-phosphoglycerol (n-C12:0) [periplasm] => 2-Acyl-sn-glycero-3-phosphoglycerol (n-C12:0) [cytosol] | several | - | - | -
2-Acyl-sn-glycero-3-phosphoglycerol (n-C14:0) transporter via facilitated diffusion (periplasm) | 2-Acyl-sn-glycero-3-phosphoglycerol (n-C14:0) [periplasm] => 2-Acyl-sn-glycero-3-phosphoglycerol (n-C14:0) [cytosol] | several | - | - | -
2-Acyl-sn-glycero-3-phosphoglycerol (n-C14:1) transporter via facilitated diffusion (periplasm) | 2-Acyl-sn-glycero-3-phosphoglycerol (n-C14:1) [periplasm] => 2-Acyl-sn-glycero-3-phosphoglycerol (n-C14:1) [cytosol] | several | - | - | -
2-Acyl-sn-glycero-3-phosphoglycerol (n-C16:0) transporter via facilitated diffusion (periplasm) | 2-Acyl-sn-glycero-3-phosphoglycerol (n-C16:0) [periplasm] => 2-Acyl-sn-glycero-3-phosphoglycerol (n-C16:0) [cytosol] | several | - | - | -
2-Acyl-sn-glycero-3-phosphoglycerol (n-C16:1) transporter via facilitated diffusion (periplasm) | 2-Acyl-sn-glycero-3-phosphoglycerol (n-C16:1) [periplasm] => 2-Acyl-sn-glycero-3-phosphoglycerol (n-C16:1) [cytosol] | several | - | - | -
2-Acyl-sn-glycero-3-phosphoglycerol (n-C18:0) transporter via facilitated diffusion (periplasm) | 2-Acyl-sn-glycero-3-phosphoglycerol (n-C18:0) [periplasm] => 2-Acyl-sn-glycero-3-phosphoglycerol (n-C18:0) [cytosol] | several | - | - | -
2-Acyl-sn-glycero-3-phosphoglycerol (n-C18:1) transporter via facilitated diffusion (periplasm) | 2-Acyl-sn-glycero-3-phosphoglycerol (n-C18:1) [periplasm] => 2-Acyl-sn-glycero-3-phosphoglycerol (n-C18:1) [cytosol] | several | - | - | -
3,4DHBZ1t LPAREN pp RPAREN | H+ [periplasm] + 3,4-Dihydroxybenzoate [periplasm] <=> H+ [cytosol] + 3,4-Dihydroxybenzoate [cytosol] | several | - | WP_066450285.1 | -
3-hydroxypropionate transport via proton symport (periplasm) | 3-Hydroxypropanoate [cytosol] + H+ [cytosol] => 3-Hydroxypropanoate [periplasm] + H+ [periplasm] | several | - | - | -
H+/Isovalerate symport (periplasm) | H+ [periplasm] + 3-Methylbutanoic acid [periplasm] => H+ [cytosol] + 3-Methylbutanoic acid [cytosol] | several | - | WP_066444984.1 | -
Na+/Isovalerate symport (periplasm) | Sodium [periplasm] + 3-Methylbutanoic acid [periplasm] => Sodium [cytosol] + 3-Methylbutanoic acid [cytosol] | several | - | WP_066444984.1 | -
4 hydroxyphenylacetate transport in via proton symport periplasm | H+ [periplasm] + 4-Hydroxyphenylacetate [periplasm] => H+ [cytosol] + 4-Hydroxyphenylacetate [cytosol] | several | - | WP_066452097.1 | -
Acetoacetate transport via proton symport  (periplasm) | Acetoacetate [periplasm] + H+ [periplasm] <=> Acetoacetate [cytosol] + H+ [cytosol] | several | - | WP_066451437.1 | -
Acetaldehyde reversible transport (periplasm) | Acetaldehyde [periplasm] <=> Acetaldehyde [cytosol] | several | - | none (spontaneous) | -
O-Acetyl-L-serine export via facilitated transport | O-Acetyl-L-serine [cytosol] => O-Acetyl-L-serine [periplasm] | several | - | WP_066444804.1 or WP_066449169.1 or WP_066449607.1 | -
Acetate reversible transport via proton symport (periplasm) | Acetate [periplasm] + H+ [periplasm] <=> Acetate [cytosol] + H+ [cytosol] | several | - | WP_066444984.1 | -
Na+/Acetate symport (periplasm) | Acetate [periplasm] + Sodium [periplasm] <=> Acetate [cytosol] + Sodium [cytosol] | several | - | WP_066444984.1 | -
Adenine transport via proton symport (reversible) (periplasm) | Adenine [periplasm] + H+ [periplasm] <=> Adenine [cytosol] + H+ [cytosol] | several | - | WP_066448483.1 | -
D-alanyl-D-alanine (DalaDala) transport via ABC system (periplasm) | ATP [cytosol] + H2O [cytosol] + D-Alanyl-D-alanine [periplasm] => ADP [cytosol] + D-Alanyl-D-alanine [cytosol] + H+ [cytosol] + Phosphate [cytosol] | several | - | WP_066443897.1 and WP_066447426.1 and WP_066447728.1 and WP_066447741.1 and WP_066447744.1 | -
L-alanine transport in via proton symport (periplasm) | L-Alanine [periplasm] + H+ [periplasm] => L-Alanine [cytosol] + H+ [cytosol] | several | - | - | -
L-arabinose transport via proton antiport (periplasm) | L-Arabinose [cytosol] + H+ [periplasm] => H+ [cytosol] + L-Arabinose [periplasm] | several | - | - | -
Arsenite transporter via sodium antiport (periplasm) | Arsenite [cytosol] + Sodium [periplasm] => Sodium [cytosol] + Arsenite [periplasm] | several | - | WP_066449849.1 | -
L-aspartate transport via ABC system (periplasm) | ATP [cytosol] + H2O [cytosol] + L-Aspartate [periplasm] => ADP [cytosol] + L-Aspartate [cytosol] + H+ [cytosol] + Phosphate [cytosol] | several | 3.6.3.21 | WP_066451968.1 and WP_066451969.1 and WP_066451970.1 and WP_066452426.1 | -
Butyrate transport via proton symport, reversible (periplasm) | Butyrate (n-C4:0) [periplasm] + H+ [periplasm] <=> Butyrate (n-C4:0) [cytosol] + H+ [cytosol] | several | - | WP_066444984.1 or WP_066451437.1 | -
Butyrate transport via sodium symport (periplasm) | Butyrate (n-C4:0) [periplasm] + Sodium [periplasm] => Butyrate (n-C4:0) [cytosol] + Sodium [cytosol] | several | - | WP_066444984.1 | -
Calcium transport via ABC system (periplasm) | ATP [cytosol] + H2O [cytosol] + Calcium [periplasm] => ADP [cytosol] + Calcium [cytosol] + H+ [cytosol] + Phosphate [cytosol] | several | 3.6.3.8 | WP_083517426.1 | -
L-Cysteinylglycine (Cys-Gly) transport via ABC system (periplasm) | ATP [cytosol] + H2O [cytosol] + Cys-Gly [periplasm] => ADP [cytosol] + Cys-Gly [cytosol] + H+ [cytosol] + Phosphate [cytosol] | several | - | WP_066443897.1 and WP_066447426.1 and WP_066447728.1 and WP_066447741.1 and WP_066447744.1 | -
Choline transport via ABC system (periplasm) | ATP [cytosol] + H2O [cytosol] + Choline [periplasm] => ADP [cytosol] + Choline [cytosol] + H+ [cytosol] + Phosphate [cytosol] | several | - | WP_066446843.1 and WP_066446848.1 and WP_066452263.1 and WP_083517475.1 | -
Choline transport via proton symport (periplasm) | Choline [periplasm] + H+ [periplasm] => Choline [cytosol] + H+ [cytosol] | several | - | WP_066451731.1 | -
Chitobiose transport via PEP:Pyr PTS (periplasm) | Phosphoenolpyruvate [cytosol] + N,N'-diacetylchitobiose [periplasm] => Diacetylchitobiose-6-phosphate [cytosol] + Pyruvate [cytosol] | several | - | WP_066445060.1 | -
Pyruvate reversible transport via proton symport (periplasm) | H+ [periplasm] + Pyruvate [periplasm] <=> H+ [cytosol] + Pyruvate [cytosol] | several | - | WP_066444984.1 | -
CO2 transporter via diffusion (periplasm) | CO2 [periplasm] <=> CO2 [cytosol] | several | - | none (spontaneous) | -
Chromate transport via ABC system (periplasm) | ATP [cytosol] + H2O [cytosol] + Chromate [periplasm] => ADP [cytosol] + H+ [cytosol] + Phosphate [cytosol] + Chromate [cytosol] | several | - | - | -
Cyanate transport via proton symport (periplasm) | Cyanate [periplasm] + H+ [periplasm] => Cyanate [cytosol] + H+ [cytosol] | several | - | WP_066445933.1 | -
D-arabinose transport via proton antiport (periplasm) | H+ [periplasm] + D Arabinose [cytosol] => H+ [cytosol] + D Arabinose [periplasm] | several | - | - | -
D-lactate transport via proton symport (periplasm) | H+ [periplasm] + D-Lactate [periplasm] <=> H+ [cytosol] + D-Lactate [cytosol] | several | - | WP_066445595.1 | -
Ethanol reversible transport via diffusion (periplasm) | Ethanol [periplasm] <=> Ethanol [cytosol] | several | - | none (spontaneous) | -
Fructose-6-phosphate transport via phosphate antiport (periplasm) | 2 Phosphate [cytosol] + D-Fructose 6-phosphate [periplasm] => D-Fructose 6-phosphate [cytosol] + 2 Phosphate [periplasm] | several | - | - | -
Formaldehyde transport via diffusion (periplasm) | Formaldehyde [periplasm] <=> Formaldehyde [cytosol] | several | - | none (spontaneous) | -
Enterochelin transport2 via ABC system periplasm | ATP [cytosol] + Enterochelin [cytosol] + H2O [cytosol] => ADP [cytosol] + H+ [cytosol] + Phosphate [cytosol] + Enterochelin [periplasm] | several | - | WP_066449550.1 | -
Sn-glycerol-3-phosphocholine transport via ABC system (periplasm) | ATP [cytosol] + H2O [cytosol] + Sn-Glycero-3-phosphocholine [periplasm] => ADP [cytosol] + Sn-Glycero-3-phosphocholine [cytosol] + H+ [cytosol] + Phosphate [cytosol] | several | - | - | -
Sn-glycerol-3-phosphoethanolamine transport via ABC system (periplasm) | ATP [cytosol] + H2O [cytosol] + Sn-Glycero-3-phosphoethanolamine [periplasm] => ADP [cytosol] + Sn-Glycero-3-phosphoethanolamine [cytosol] + H+ [cytosol] + Phosphate [cytosol] | several | - | - | -
Sn-glycerol-3-phosphoglycerol transport via ABC system (periplasm) | ATP [cytosol] + H2O [cytosol] + Glycerophosphoglycerol [periplasm] => ADP [cytosol] + Glycerophosphoglycerol [cytosol] + H+ [cytosol] + Phosphate [cytosol] | several | - | - | -
Sn-glycerol-3-phosphoserine transport via ABC system (periplasm) | ATP [cytosol] + H2O [cytosol] + Glycerophosphoserine [periplasm] => ADP [cytosol] + Glycerophosphoserine [cytosol] + H+ [cytosol] + Phosphate [cytosol] | several | - | - | -
D-galactonate transport via proton symport (periplasm) | D-Galactonate [periplasm] + H+ [periplasm] => D-Galactonate [cytosol] + H+ [cytosol] | several | - | - | -
D-galactose transport in via proton symport (periplasm) | D-Galactose [periplasm] + H+ [periplasm] => D-Galactose [cytosol] + H+ [cytosol] | several | - | WP_066447137.1 | -
D-gluconate transport via proton symport, reversible (periplasm) | D-Gluconate [periplasm] + H+ [periplasm] <=> D-Gluconate [cytosol] + H+ [cytosol] | several | - | - | -
D-glucarate transport via proton symport, reversible (periplasm) | D-Glucarate [periplasm] + H+ [periplasm] <=> D-Glucarate [cytosol] + H+ [cytosol] | several | - | - | -
D-glucose transport in via proton symport (periplasm) | D-Glucose [periplasm] + H+ [periplasm] => D-Glucose [cytosol] + H+ [cytosol] | several | - | WP_066447137.1 | -
D-glucuronate transport via proton symport, reversible (periplasm) | D-Glucuronate [periplasm] + H+ [periplasm] <=> D-Glucuronate [cytosol] + H+ [cytosol] | several | - | - | -
L-glutamine transport via ABC system (periplasm) | ATP [cytosol] + H2O [cytosol] + L-Glutamine [periplasm] => ADP [cytosol] + L-Glutamine [cytosol] + H+ [cytosol] + Phosphate [cytosol] | several | 3.6.3.21 | (WP_066449943.1 and WP_066449951.1) or (WP_066446965.1 and WP_066446968.1 and WP_066449951.1) or (WP_066446965.1 and WP_066446968.1 and WP_066452135.1) | -
L-glutamate transport via ABC system (periplasm) | ATP [cytosol] + H2O [cytosol] + L-Glutamate [periplasm] => ADP [cytosol] + L-Glutamate [cytosol] + H+ [cytosol] + Phosphate [cytosol] | several | 3.6.3.21 | WP_066451968.1 and WP_066451969.1 and WP_066451970.1 and WP_066452426.1 | -
4-aminobutyrate/glutamate antiport (periplasm) | 4-Aminobutanoate [cytosol] + L-Glutamate [periplasm] <=> L-Glutamate [cytosol] + 4-Aminobutanoate [periplasm] | several | - | - | -
Na+/glutamate symport (periplasm) | L-Glutamate [periplasm] + Sodium [periplasm] => L-Glutamate [cytosol] + Sodium [cytosol] | several | - | WP_066448334.1 | -
Glycine betaine transport via ABC system (periplasm) | ATP [cytosol] + H2O [cytosol] + Glycine betaine [periplasm] => ADP [cytosol] + Glycine betaine [cytosol] + H+ [cytosol] + Phosphate [cytosol] | several | - | (WP_066446848.1 and WP_066452263.1) or (WP_066446843.1 and WP_066446848.1 and WP_066452263.1 and WP_083517475.1) | -
Sn-Glycerol 2-phosphate transport via ABC system (periplasm) | ATP [cytosol] + H2O [cytosol] + Glycerol 2-phosphate [periplasm] => ADP [cytosol] + Glycerol 2-phosphate [cytosol] + H+ [cytosol] + Phosphate [cytosol] | several | - | - | -
Glycolate transport via proton symport, reversible (periplasm) | Glycolate [periplasm] + H+ [periplasm] <=> Glycolate [cytosol] + H+ [cytosol] | several | - | WP_066445595.1 | -
Glycerol transport via channel (periplasm) | Glycerol [cytosol] <=> Glycerol [periplasm] | several | - | none (spontaneous) | -
Glutathione export via ABC system (cytoplasm to periplasm) | ATP [cytosol] + Reduced glutathione [cytosol] + H2O [cytosol] => ADP [cytosol] + H+ [cytosol] + Phosphate [cytosol] + Reduced glutathione [periplasm] | several | - | WP_066445957.1 and WP_083517441.1 | -
Guanine transport via diffusion (periplasm) | Guanine [periplasm] <=> Guanine [cytosol] | several | - | - | -
H2O transport via diffusion (periplasm) | H2O [periplasm] <=> H2O [cytosol] | several | - | none (spontaneous) | -
H2s transport (periplasm) | Hydrogen sulfide [cytosol] => Hydrogen sulfide [periplasm] | several | - | none (spontaneous) | -
3-hydroxycinnamic acid transport via proton symport, reversible (periplasm) | 3-hydroxycinnamic acid [periplasm] + H+ [periplasm] <=> 3-hydroxycinnamic acid [cytosol] + H+ [cytosol] | several | - | WP_066450285.1 | -
Hexanoate transport via proton symport, reversible (periplasm) | H+ [periplasm] + Hexanoate (n-C6:0) [periplasm] <=> H+ [cytosol] + Hexanoate (n-C6:0) [cytosol] | several | - | WP_066451437.1 | -
L-histidine transport via ABC system (periplasm) | ATP [cytosol] + H2O [cytosol] + L-Histidine [periplasm] => ADP [cytosol] + H+ [cytosol] + L-Histidine [cytosol] + Phosphate [cytosol] | several | 3.6.3.21 | (WP_066449943.1 and WP_066449951.1) or (WP_066451968.1 and WP_066451969.1 and WP_066451970.1 and WP_066452426.1) | -
L-homoserineserine efflux via proton symport | L-Homoserine [cytosol] + H+ [periplasm] => H+ [cytosol] + L-Homoserine [periplasm] | several | - | WP_066444024.1 or WP_066451499.1 | -
3-(3-hydroxyphenyl)propionate transport via proton symport, reversible (periplasm) | 3-(3-hydroxy-phenyl)propionate [periplasm] + H+ [periplasm] <=> 3-(3-hydroxy-phenyl)propionate [cytosol] + H+ [cytosol] | several | - | WP_066450285.1 | -
Hypoxanthine transport (periplasm) | Hypoxanthine [periplasm] <=> Hypoxanthine [cytosol] | several | - | - | -
L-isoleucine transport via ABC system (periplasm) | ATP [cytosol] + H2O [cytosol] + L-Isoleucine [periplasm] => ADP [cytosol] + H+ [cytosol] + L-Isoleucine [cytosol] + Phosphate [cytosol] | several | - | (WP_066451968.1 and WP_066451969.1 and WP_066451970.1 and WP_066452426.1) or (WP_066443359.1 and WP_066445840.1 and WP_066445843.1 and WP_066445857.1 and WP_083517687.1) | -
Indole transport via proton symport, irreversible (periplasm) | H+ [cytosol] + Indole [cytosol] => H+ [periplasm] + Indole [periplasm] | several | - | WP_083517598.1 or (WP_066450590.1 and WP_083517598.1) or (WP_066445107.1 and WP_066450590.1 and WP_083517598.1) | -
KDO(2)-lipid IV A transport via ABC system (periplasm) | ATP [cytosol] + H2O [cytosol] + KDO(2)-lipid IV(A) [cytosol] => ADP [cytosol] + H+ [cytosol] + Phosphate [cytosol] + KDO(2)-lipid IV(A) [periplasm] | several | - | WP_066452147.1 | -
Lactose transport via proton aniport (periplasm) | Lactose [cytosol] + H+ [periplasm] => H+ [cytosol] + Lactose [periplasm] | several | - | - | -
L-leucine transport via ABC system (periplasm) | ATP [cytosol] + H2O [cytosol] + L-Leucine [periplasm] => ADP [cytosol] + H+ [cytosol] + L-Leucine [cytosol] + Phosphate [cytosol] | several | - | (WP_066445859.1 and WP_066447471.1 and WP_066452228.1 and WP_083517687.1) or (WP_066451968.1 and WP_066451969.1 and WP_066451970.1 and WP_066452426.1) or (WP_066443359.1 and WP_066445840.1 and WP_066445843.1 and WP_066445857.1 and WP_083517687.1) | -
L-lactate reversible transport via proton symport (periplasm) | H+ [periplasm] + L-Lactate [periplasm] <=> H+ [cytosol] + L-Lactate [cytosol] | several | - | WP_066445595.1 | -
D-Malate transport via proton symport (2 H) (periplasm) | 2 H+ [periplasm] + D-Malate [periplasm] => 2 H+ [cytosol] + D-Malate [cytosol] | several | - | - | -
L-malate transport out via proton antiport (periplasm) | L-Malate [cytosol] + H+ [periplasm] => H+ [cytosol] + L-Malate [periplasm] | several | - | - | -
Methanol reversible transport via diffusion (periplasm) | Methanol [periplasm] <=> Methanol [cytosol] | several | - | none (spontaneous) | -
L-methionine transport via ABC system (periplasm) | ATP [cytosol] + H2O [cytosol] + L-Methionine [periplasm] => ADP [cytosol] + H+ [cytosol] + L-Methionine [cytosol] + Phosphate [cytosol] | several | - | (WP_066448487.1 and WP_066448489.1) or (WP_066448487.1 and WP_066448489.1 and WP_066448492.1) or (WP_066451968.1 and WP_066451969.1 and WP_066451970.1 and WP_066452426.1) | -
Manganese (Mn+2) transport in via proton symport (periplasm) | H+ [periplasm] + Mn2+ [periplasm] => H+ [cytosol] + Mn2+ [cytosol] | several | - | WP_066445584.1 and WP_066448412.1 and WP_083517717.1 | -
Nicotinic acid uptake (periplasm) | Nicotinate [periplasm] => Nicotinate [cytosol] | several | - | - | -
NMN transport via NMN glycohydrolase (periplasm) | H2O [cytosol] + NMN [periplasm] => H+ [cytosol] + Nicotinamide [cytosol] + Alpha-D-Ribose 5-phosphate [cytosol] | several | 3.2.2.14 | - | -
Nitrate transport in via proton symport (periplasm) | H+ [periplasm] + Nitrate [periplasm] => H+ [cytosol] + Nitrate [cytosol] | several | - | WP_066447661.1 | -
Ornithine transport via ABC system (periplasm) | ATP [cytosol] + H2O [cytosol] + Ornithine [periplasm] => ADP [cytosol] + H+ [cytosol] + Ornithine [cytosol] + Phosphate [cytosol] | several | 3.6.3.21 | WP_066452010.1 and WP_066452011.1 and WP_066452012.1 and WP_066452014.1 | -
Oxalate:Formate antiporter (periplasm) | Formate [cytosol] + Oxalate [periplasm] <=> Oxalate [cytosol] + Formate [periplasm] | several | - | - | -
Phosphatidate transport via ABC system (n-C12:0, periplasm) | ATP [cytosol] + H2O [cytosol] + 1,2-didodecanoyl-sn-glycerol 3-phosphate [cytosol] => ADP [cytosol] + H+ [cytosol] + Phosphate [cytosol] + 1,2-didodecanoyl-sn-glycerol 3-phosphate [periplasm] | several | - | WP_066449550.1 or WP_066452147.1 | -
Phosphatidate transport via ABC system (n-C14:0, periplasm) | ATP [cytosol] + H2O [cytosol] + 1,2-ditetradecanoyl-sn-glycerol 3-phosphate [cytosol] => ADP [cytosol] + H+ [cytosol] + Phosphate [cytosol] + 1,2-ditetradecanoyl-sn-glycerol 3-phosphate [periplasm] | several | - | WP_066449550.1 or WP_066452147.1 | -
Phosphatidate transport via ABC system (n-C14:1, periplasm) | ATP [cytosol] + H2O [cytosol] + 1,2-ditetradec-7-enoyl-sn-glycerol 3-phosphate [cytosol] => ADP [cytosol] + H+ [cytosol] + Phosphate [cytosol] + 1,2-ditetradec-7-enoyl-sn-glycerol 3-phosphate [periplasm] | several | - | WP_066449550.1 or WP_066452147.1 | -
Phosphatidate transport via ABC system (n-C16:0, periplasm) | ATP [cytosol] + H2O [cytosol] + 1,2-dihexadecanoyl-sn-glycerol 3-phosphate [cytosol] => ADP [cytosol] + H+ [cytosol] + Phosphate [cytosol] + 1,2-dihexadecanoyl-sn-glycerol 3-phosphate [periplasm] | several | - | WP_066449550.1 or WP_066452147.1 | -
Phosphatidate transport via ABC system (n-C16:1, periplasm) | ATP [cytosol] + H2O [cytosol] + 1,2-dihexadec-9-enoyl-sn-glycerol 3-phosphate [cytosol] => ADP [cytosol] + H+ [cytosol] + Phosphate [cytosol] + 1,2-dihexadec-9-enoyl-sn-glycerol 3-phosphate [periplasm] | several | - | WP_066449550.1 or WP_066452147.1 | -
Phosphatidate transport via ABC system (n-C18:0, periplasm) | ATP [cytosol] + H2O [cytosol] + 1,2-dioctadecanoyl-sn-glycerol 3-phosphate [cytosol] => ADP [cytosol] + H+ [cytosol] + Phosphate [cytosol] + 1,2-dioctadecanoyl-sn-glycerol 3-phosphate [periplasm] | several | - | WP_066449550.1 or WP_066452147.1 | -
Phosphatidate transport via ABC system (n-C18:1, periplasm) | ATP [cytosol] + H2O [cytosol] + 1,2-dioctadec-11-enoyl-sn-glycerol 3-phosphate [cytosol] => ADP [cytosol] + H+ [cytosol] + Phosphate [cytosol] + 1,2-dioctadec-11-enoyl-sn-glycerol 3-phosphate [periplasm] | several | - | WP_066449550.1 or WP_066452147.1 | -
Phenylacetic acid transport via sodium symport MSF | Sodium [periplasm] + Phenylacetic acid [periplasm] <=> Sodium [cytosol] + Phenylacetic acid [cytosol] | several | - | - | -
Phosphatidylethanolamine transport via ABC system (n-C12:0, periplasm) | ATP [cytosol] + H2O [cytosol] + Phosphatidylethanolamine (didodecanoyl, n-C12:0) [cytosol] => ADP [cytosol] + H+ [cytosol] + Phosphate [cytosol] + Phosphatidylethanolamine (didodecanoyl, n-C12:0) [periplasm] | several | - | WP_066446527.1 or WP_066449550.1 or WP_066452147.1 | -
Phosphatidylethanolamine transport via ABC system (n-C14:0, periplasm) | ATP [cytosol] + H2O [cytosol] + Phosphatidylethanolamine (ditetradecanoyl, n-C14:0) [cytosol] => ADP [cytosol] + H+ [cytosol] + Phosphate [cytosol] + Phosphatidylethanolamine (ditetradecanoyl, n-C14:0) [periplasm] | several | - | WP_066449550.1 or WP_066452147.1 | -
Phosphatidylethanolamine transport via ABC system (n-C14:1, periplasm) | ATP [cytosol] + H2O [cytosol] + Phosphatidylethanolamine (ditetradec-7-enoyl, n-C14:1) [cytosol] => ADP [cytosol] + H+ [cytosol] + Phosphate [cytosol] + Phosphatidylethanolamine (ditetradec-7-enoyl, n-C14:1) [periplasm] | several | - | WP_066449550.1 or WP_066452147.1 | -
Phosphatidylethanolamine transport via ABC system (n-C16:0, periplasm) | ATP [cytosol] + H2O [cytosol] + Phosphatidylethanolamine (dihexadecanoyl, n-C16:0) [cytosol] => ADP [cytosol] + H+ [cytosol] + Phosphate [cytosol] + Phosphatidylethanolamine (dihexadecanoyl, n-C16:0) [periplasm] | several | - | WP_066446527.1 or WP_066449550.1 or WP_066452147.1 | -
Phosphatidylethanolamine transport via ABC system (n-C16:1, periplasm) | ATP [cytosol] + H2O [cytosol] + Phosphatidylethanolamine (dihexadec-9enoyl, n-C16:1) [cytosol] => ADP [cytosol] + H+ [cytosol] + Phosphate [cytosol] + Phosphatidylethanolamine (dihexadec-9enoyl, n-C16:1) [periplasm] | several | - | WP_066446527.1 or WP_066449550.1 or WP_066452147.1 | -
Phosphatidylethanolamine transport via ABC system (n-C18:0, periplasm) | ATP [cytosol] + H2O [cytosol] + Phosphatidylethanolamine (dioctadecanoyl, n-C18:0) [cytosol] => ADP [cytosol] + H+ [cytosol] + Phosphate [cytosol] + Phosphatidylethanolamine (dioctadecanoyl, n-C18:0) [periplasm] | several | - | WP_066446527.1 or WP_066449550.1 or WP_066452147.1 | -
Phosphatidylethanolamine transport via ABC system (n-C18:1, periplasm) | ATP [cytosol] + H2O [cytosol] + Phosphatidylethanolamine (dioctadec-11-enoyl, n-C18:1) [cytosol] => ADP [cytosol] + H+ [cytosol] + Phosphate [cytosol] + Phosphatidylethanolamine (dioctadec-11-enoyl, n-C18:1) [periplasm] | several | - | WP_066446527.1 or WP_066449550.1 or WP_066452147.1 | -
Phosphatidylglycerol transport via ABC system (n-C12:0, periplasm) | ATP [cytosol] + H2O [cytosol] + Phosphatidylglycerol (didodecanoyl, n-C12:0) [cytosol] => ADP [cytosol] + H+ [cytosol] + Phosphate [cytosol] + Phosphatidylglycerol (didodecanoyl, n-C12:0) [periplasm] | several | - | WP_066449550.1 or WP_066452147.1 | -
Phosphatidylglycerol transport via ABC system (n-C14:0, periplasm) | ATP [cytosol] + H2O [cytosol] + Phosphatidylglycerol (ditetradecanoyl, n-C14:0) [cytosol] => ADP [cytosol] + H+ [cytosol] + Phosphate [cytosol] + Phosphatidylglycerol (ditetradecanoyl, n-C14:0) [periplasm] | several | - | WP_066449550.1 or WP_066452147.1 | -
Phosphatidylglycerol transport via ABC system (n-C14:1, periplasm) | ATP [cytosol] + H2O [cytosol] + Phosphatidylglycerol (ditetradec-7-enoyl, n-C14:1) [cytosol] => ADP [cytosol] + H+ [cytosol] + Phosphate [cytosol] + Phosphatidylglycerol (ditetradec-7-enoyl, n-C14:1) [periplasm] | several | - | WP_066449550.1 or WP_066452147.1 | -
Phosphatidylglycerol transport via ABC system (n-C16:0, periplasm) | ATP [cytosol] + H2O [cytosol] + Phosphatidylglycerol (dihexadecanoyl, n-C16:0) [cytosol] => ADP [cytosol] + H+ [cytosol] + Phosphate [cytosol] + Phosphatidylglycerol (dihexadecanoyl, n-C16:0) [periplasm] | several | - | WP_066449550.1 or WP_066452147.1 | -
Phosphatidylglycerol transport via ABC system (n-C16:1, periplasm) | ATP [cytosol] + H2O [cytosol] + Phosphatidylglycerol (dihexadec-9-enoyl, n-C16:1) [cytosol] => ADP [cytosol] + H+ [cytosol] + Phosphate [cytosol] + Phosphatidylglycerol (dihexadec-9-enoyl, n-C16:1) [periplasm] | several | - | WP_066449550.1 or WP_066452147.1 | -
Phosphatidylglycerol transport via ABC system (n-C18:0, periplasm) | ATP [cytosol] + H2O [cytosol] + Phosphatidylglycerol (dioctadecanoyl, n-C18:0) [cytosol] => ADP [cytosol] + H+ [cytosol] + Phosphate [cytosol] + Phosphatidylglycerol (dioctadecanoyl, n-C18:0) [periplasm] | several | - | WP_066449550.1 or WP_066452147.1 | -
Phosphatidylglycerol transport via ABC system (n-C18:1, periplasm) | ATP [cytosol] + H2O [cytosol] + Phosphatidylglycerol (dioctadec-11-enoyl, n-C18:1) [cytosol] => ADP [cytosol] + H+ [cytosol] + Phosphate [cytosol] + Phosphatidylglycerol (dioctadec-11-enoyl, n-C18:1) [periplasm] | several | - | WP_066449550.1 or WP_066452147.1 | -
Phosphatidylglycerophosphate transport via ABC system (n-C12:0, periplasm) | ATP [cytosol] + H2O [cytosol] + Phosphatidylglycerophosphate (didodecanoyl, n-C12:0) [cytosol] => ADP [cytosol] + H+ [cytosol] + Phosphate [cytosol] + Phosphatidylglycerophosphate (didodecanoyl, n-C12:0) [periplasm] | several | - | WP_066446527.1 or WP_066449550.1 or WP_066452147.1 | -
Phosphatidylglycerophosphate transport via ABC system (n-C14:0, periplasm) | ATP [cytosol] + H2O [cytosol] + Phosphatidylglycerophosphate (ditetradecanoyl, n-C14:0) [cytosol] => ADP [cytosol] + H+ [cytosol] + Phosphate [cytosol] + Phosphatidylglycerophosphate (ditetradecanoyl, n-C14:0) [periplasm] | several | - | WP_066449550.1 or WP_066452147.1 | -
Phosphatidylglycerophosphate transport via ABC system (n-C14:1, periplasm) | ATP [cytosol] + H2O [cytosol] + Phosphatidylglycerophosphate (ditetradec-7-enoyl, n-C14:1) [cytosol] => ADP [cytosol] + H+ [cytosol] + Phosphate [cytosol] + Phosphatidylglycerophosphate (ditetradec-7-enoyl, n-C14:1) [periplasm] | several | - | WP_066449550.1 or WP_066452147.1 | -
Phosphatidylglycerophosphate transport via ABC system (n-C16:0, periplasm) | ATP [cytosol] + H2O [cytosol] + Phosphatidylglycerophosphate (dihexadecanoyl, n-C16:0) [cytosol] => ADP [cytosol] + H+ [cytosol] + Phosphate [cytosol] + Phosphatidylglycerophosphate (dihexadecanoyl, n-C16:0) [periplasm] | several | - | WP_066446527.1 or WP_066449550.1 or WP_066452147.1 | -
Phosphatidylglycerophosphate transport via ABC system (n-C16:1, periplasm) | ATP [cytosol] + H2O [cytosol] + Phosphatidylglycerophosphate (dihexadec-9-enoyl, n-C16:1) [cytosol] => ADP [cytosol] + H+ [cytosol] + Phosphate [cytosol] + Phosphatidylglycerophosphate (dihexadec-9-enoyl, n-C16:1) [periplasm] | several | - | WP_066446527.1 or WP_066449550.1 or WP_066452147.1 | -
Phosphatidylglycerophosphate transport via ABC system (n-C18:0, periplasm) | ATP [cytosol] + H2O [cytosol] + Phosphatidylglycerophosphate (dioctadecanoyl, n-C18:0) [cytosol] => ADP [cytosol] + H+ [cytosol] + Phosphate [cytosol] + Phosphatidylglycerophosphate (dioctadecanoyl, n-C18:0) [periplasm] | several | - | WP_066446527.1 or WP_066449550.1 or WP_066452147.1 | -
Phosphatidylglycerophosphate transport via ABC system (n-C18:1, periplasm) | ATP [cytosol] + H2O [cytosol] + Phosphatidylglycerophosphate (dioctadec-11-enoyl, n-C18:1) [cytosol] => ADP [cytosol] + H+ [cytosol] + Phosphate [cytosol] + Phosphatidylglycerophosphate (dioctadec-11-enoyl, n-C18:1) [periplasm] | several | - | WP_066446527.1 or WP_066449550.1 or WP_066452147.1 | -
Protoheme transport via ABC system (periplasm) | ATP [cytosol] + H2O [cytosol] + Protoheme [cytosol] => ADP [cytosol] + H+ [cytosol] + Phosphate [cytosol] + Protoheme [periplasm] | several | 3.6.3.41 | (WP_066443964.1 and WP_066443967.1 and WP_066443972.1) or (WP_066450722.1 and WP_066450724.1 and WP_066450726.1) | -
H+/Propionate symporter (periplasm) | H+ [periplasm] + Propionate (n-C3:0) [periplasm] => H+ [cytosol] + Propionate (n-C3:0) [cytosol] | several | - | WP_066444984.1 | -
Na+/Propionate symporter (periplasm) | Sodium [periplasm] + Propionate (n-C3:0) [periplasm] => Sodium [cytosol] + Propionate (n-C3:0) [cytosol] | several | - | WP_066444984.1 or WP_066451352.1 | -
Propanol transport in via proton symport (periplasm) | H+ [periplasm] + 1-Propanol [periplasm] => H+ [cytosol] + 1-Propanol [cytosol] | several | - | - | -
L-proline transport via ABC system (periplasm) | ATP [cytosol] + H2O [cytosol] + L-Proline [periplasm] => ADP [cytosol] + H+ [cytosol] + Phosphate [cytosol] + L-Proline [cytosol] | several | - | WP_066451968.1 and WP_066451969.1 and WP_066451970.1 and WP_066452426.1 | -
L-Prolinylglycine (Pro-Gly) transport via ABC system (periplasm) | ATP [cytosol] + H2O [cytosol] + L-Prolinylglycine [periplasm] => ADP [cytosol] + H+ [cytosol] + Phosphate [cytosol] + L-Prolinylglycine [cytosol] | several | - | WP_066443897.1 and WP_066447426.1 and WP_066447728.1 and WP_066447741.1 and WP_066447744.1 | -
Na+/Proline-L symporter (periplasm) | Sodium [periplasm] + L-Proline [periplasm] => Sodium [cytosol] + L-Proline [cytosol] | several | - | WP_066451352.1 | -
Putrescine transport via ABC system (periplasm) | ATP [cytosol] + H2O [cytosol] + Putrescine [periplasm] => ADP [cytosol] + H+ [cytosol] + Phosphate [cytosol] + Putrescine [cytosol] | several | 3.6.3.31 | (WP_066444828.1 and WP_066449578.1 and WP_066452188.1 and WP_083517400.1) or (WP_066446972.1 and WP_066449237.1 and WP_066449813.1 and WP_066452242.1) | -
Pyridoxamine import | Pyridoxamine [periplasm] => Pyridoxamine [cytosol] | several | - | - | -
Pyridoxine import | Pyridoxine [periplasm] => Pyridoxine [cytosol] | several | - | - | -
Pyruvate transport via sodium symport | Sodium [periplasm] + Pyruvate [periplasm] => Sodium [cytosol] + Pyruvate [cytosol] | several | - | WP_066444984.1 | -
D-ribose transport via ABC system (periplasm) | ATP [cytosol] + H2O [cytosol] + D-Ribose [periplasm] => ADP [cytosol] + H+ [cytosol] + Phosphate [cytosol] + D-Ribose [cytosol] | several | 3.6.3.17 | WP_066449479.1 | -
Salmochelin S4 transport via ABC system periplasm | ATP [cytosol] + H2O [cytosol] + Salmochelin-S4 [cytosol] => ADP [cytosol] + H+ [cytosol] + Phosphate [cytosol] + Salmochelin-S4 [periplasm] | several | - | WP_066449550.1 | -
Spermidine transport via ABC system (periplasm) | ATP [cytosol] + H2O [cytosol] + Spermidine [periplasm] => ADP [cytosol] + H+ [cytosol] + Phosphate [cytosol] + Spermidine [cytosol] | several | 3.6.3.31 | WP_066444828.1 and WP_066449578.1 and WP_066452188.1 and WP_083517400.1 | -
Succinate:fumarate antiporter (periplasm) | Succinate [cytosol] + Fumarate [periplasm] <=> Fumarate [cytosol] + Succinate [periplasm] | several | - | - | -
Tartrate/succinate antiporter (periplasm) | Succinate [cytosol] + L-tartrate [periplasm] <=> L-tartrate [cytosol] + Succinate [periplasm] | several | - | WP_066447205.1 | -
D-tartrate transport via proton symport (3 H) (periplasm) | 3 H+ [periplasm] + D-tartrate [periplasm] => 3 H+ [cytosol] + D-tartrate [cytosol] | several | - | - | -
Taurine transport via ABC system (periplasm) | ATP [cytosol] + H2O [cytosol] + Taurine [periplasm] => ADP [cytosol] + H+ [cytosol] + Phosphate [cytosol] + Taurine [cytosol] | several | 3.6.3.36 | - | -
Thymidine transport in via proton symport (periplasm) | H+ [periplasm] + Thymidine [periplasm] <=> H+ [cytosol] + Thymidine [cytosol] | several | - | - | -
L-threonine transport via ABC system (periplasm) | ATP [cytosol] + H2O [cytosol] + L-Threonine [periplasm] => ADP [cytosol] + H+ [cytosol] + Phosphate [cytosol] + L-Threonine [cytosol] | several | - | WP_066443359.1 and WP_066445840.1 and WP_066445843.1 and WP_066445857.1 and WP_083517687.1 | -
Toluene transport in via proton symport | H+ [periplasm] + Toluene [periplasm] => H+ [cytosol] + Toluene [cytosol] | several | - | - | -
L-tyrosine reversible transport via proton symport (periplasm) | H+ [periplasm] + L-Tyrosine [periplasm] <=> H+ [cytosol] + L-Tyrosine [cytosol] | several | - | - | -
UHBZ1t LPAREN pp RPAREN | H+ [periplasm] + 4-Hydroxybenzoate [periplasm] <=> 4-Hydroxybenzoate [cytosol] + H+ [cytosol] | several | - | WP_066450285.1 | -
L-valine transport via ABC system (periplasm) | ATP [cytosol] + H2O [cytosol] + L-Valine [periplasm] => ADP [cytosol] + H+ [cytosol] + Phosphate [cytosol] + L-Valine [cytosol] | several | - | (WP_066451968.1 and WP_066451969.1 and WP_066451970.1 and WP_066452426.1) or (WP_066443359.1 and WP_066445840.1 and WP_066445843.1 and WP_066445857.1 and WP_083517687.1) | -
Xanthine transport in via proton symport (periplasm) | H+ [periplasm] + Xanthine [periplasm] => H+ [cytosol] + Xanthine [cytosol] | several | - | - | -
Xanthosine transport via proton symport (periplasm) | H+ [periplasm] + Xanthosine [periplasm] <=> H+ [cytosol] + Xanthosine [cytosol] | several | - | - | -
L-arginine transport via ABC system (periplasm) | ATP [cytosol] + H2O [cytosol] + L-Arginine [periplasm] => ADP [cytosol] + L-Arginine [cytosol] + H+ [cytosol] + Phosphate [cytosol] | several | 3.6.3.21 | (WP_066449943.1 and WP_066449951.1) or (WP_066451968.1 and WP_066451969.1 and WP_066451970.1 and WP_066452426.1) or (WP_066452010.1 and WP_066452011.1 and WP_066452012.1 and WP_066452014.1) | -
L-arginine transport out via proton antiport (cytoplasm to periplasm) | L-Arginine [cytosol] + H+ [periplasm] => H+ [cytosol] + L-Arginine [periplasm] | several | - | WP_066451542.1 | -
Arsenate reversible transport via symport (periplasm) | H+ [periplasm] + Arsenate [periplasm] <=> Arsenate [cytosol] + H+ [cytosol] | several | - | - | -
Arsenate transporter via sodium antiport (periplasm) | Arsenate [cytosol] + Sodium [periplasm] => Sodium [cytosol] + Arsenate [periplasm] | several | - | WP_066449849.1 | -
L-cysteine export via ABC system (cytoplasm to periplasm) | ATP [cytosol] + L-Cysteine [cytosol] + H2O [cytosol] => ADP [cytosol] + H+ [cytosol] + Phosphate [cytosol] + L-Cysteine [periplasm] | several | 3.6.3.21 | WP_066445957.1 and WP_083517441.1 | -
L-cysteine uptake via ABC system (periplasm) | ATP [cytosol] + H2O [cytosol] + L-Cysteine [periplasm] => ADP [cytosol] + L-Cysteine [cytosol] + H+ [cytosol] + Phosphate [cytosol] | several | 3.6.3.21 | WP_066449943.1 and WP_066449946.1 and WP_066449951.1 | -
L-cysteine export via facilitated transport | L-Cysteine [cytosol] => L-Cysteine [periplasm] | several | - | WP_066444804.1 or WP_066449169.1 or WP_066449607.1 | -
L-lysine transport via ABC system (periplasm) | ATP [cytosol] + H2O [cytosol] + L-Lysine [periplasm] => ADP [cytosol] + H+ [cytosol] + L-Lysine [cytosol] + Phosphate [cytosol] | several | 3.6.3.21 | (WP_066449943.1 and WP_066449951.1) or (WP_066452010.1 and WP_066452011.1 and WP_066452012.1 and WP_066452014.1) | -
L-lysine transport out via proton antiport (cytoplasm to periplasm) | L-Lysine [cytosol] + H+ [periplasm] => H+ [cytosol] + L-Lysine [periplasm] | several | - | WP_066445475.1 or WP_066451542.1 | -

Genes: WP_066450285.1, WP_066444984.1, WP_066452097.1, WP_066451437.1, WP_066444804.1, WP_066449169.1, WP_066449607.1, WP_066448483.1, WP_066443897.1, WP_066447426.1, WP_066447728.1, WP_066447741.1, WP_066447744.1, WP_066449943.1, WP_066449951.1, WP_066451968.1, WP_066451969.1, WP_066451970.1, WP_066452426.1, WP_066452010.1, WP_066452011.1, WP_066452012.1, WP_066452014.1, WP_066451542.1, WP_066449849.1, WP_083517426.1, WP_066446843.1, WP_066446848.1, WP_066452263.1, WP_083517475.1, WP_066451731.1, WP_066445060.1, WP_066445933.1, WP_066445957.1, WP_083517441.1, WP_066449946.1, WP_066445595.1, WP_066449550.1, WP_066447137.1, WP_066446965.1, WP_066446968.1, WP_066452135.1, WP_066448334.1, WP_066444024.1, WP_066451499.1, WP_066443359.1, WP_066445840.1, WP_066445843.1, WP_066445857.1, WP_083517687.1, WP_083517598.1, WP_066450590.1, WP_066445107.1, WP_066452147.1, WP_066445859.1, WP_066447471.1, WP_066452228.1, WP_066445475.1, WP_066448487.1, WP_066448489.1, WP_066448492.1, WP_066445584.1, WP_066448412.1, WP_083517717.1, WP_066447661.1, WP_066446527.1, WP_066443964.1, WP_066443967.1, WP_066443972.1, WP_066450722.1, WP_066450724.1, WP_066450726.1, WP_066451352.1, WP_066444828.1, WP_066449578.1, WP_066452188.1, WP_083517400.1, WP_066446972.1, WP_066449237.1, WP_066449813.1, WP_066452242.1, WP_066449479.1, WP_066447205.1